Two-component system - Saccharophagus degradans
KEGG pathway sde02020
Organism: Saccharophagus degradans (Prokaryotes > Bacteria > other Gammaproteobacteria > Saccharophagus)
The steps and any description are KEGG's general ones. This genome's genes are matched to them by orthology.
Class: Environmental Information Processing > Signal transduction

## Interactions and regulation (reference wiring, genes placed by orthology)
Orthophosphate is linked to Sde_3839 [phoR] (relation type not given).
Sde_3839 [phoR] activates Sde_3838 [phoB] by phosphorylation.
Sde_3838 [phoB] induces expression of Sde_0655 [ALP].
Magnesium cation is linked to Sde_3354 [phoQ] (relation type not given).
Sde_3354 [phoQ] activates Sde_3353 [phoP] by phosphorylation.
Polymyxin B is linked to Sde_3354 [phoQ] (relation type not given).
Sde_1301 [csrA] induces expression of Sde_2240 [barA].
Sde_2240 [barA] activates Sde_2054 [uvrY] by phosphorylation.
Copper is linked to Sde_1949 [cusS] (relation type not given).
Sde_1949 [cusS] activates Sde_1948 [cusR] by phosphorylation.
Sde_1948 [cusR] induces expression of Sde_1930 [cusB]/Sde_3936 [cusB] and Sde_1931 [cusA]/Sde_3935 [cusA].
Sde_2723 [baeS] activates Sde_2724 [baeR] by phosphorylation.
Sde_2724 [baeR] represses expression of Sde_3933 [mdtA].
Sde_3821 [desK] activates Sde_3820 [desR] by phosphorylation.
Nitrogen is linked to Sde_0500 [glnL] (relation type not given).
Sde_0500 [glnL] activates Sde_0499 [glnG] by phosphorylation.
Sde_0499 [glnG] induces expression of Sde_0502 [glnA].
Sde_2554 [pilS] activates the complex of Sde_2555 [pilR] + Sde_3179 [rpoN] by phosphorylation.
The complex of Sde_2555 [pilR] + Sde_3179 [rpoN] induces expression of Sde_1078 [pilA]/Sde_0864 [pilA].
The complex of Sde_3631 [pilJ]/Sde_0520 [pilJ] + Sde_3629 [chpA] + Sde_3632 [pilI]/Sde_0521 [pilI] activates Sde_3634 [pilG] and Sde_0522 [pilH]/Sde_3633 [pilH] by phosphorylation.
The complex of Sde_3107 [cheA]/Sde_2161 [cheA] + Sde_1108 [mcp] group (Sde_1108 [mcp], Sde_0391 [mcp], Sde_3105 [mcp], Sde_3112 [mcp], Sde_0081 [mcp], Sde_2316 [mcp], Sde_3111 [mcp]) + Sde_2155 [cheW]/Sde_2156 [cheW]/Sde_3106 [cheW] activates Sde_3108 [cheY]/Sde_2163 [cheY]/Sde_1309 [cheY], Sde_3102 [cheB]/Sde_2160 [cheB]/Sde_3046 [cheBR] and Sde_2215 [cheV] by phosphorylation.
Sde_3102 [cheB]/Sde_2160 [cheB]/Sde_3046 [cheBR] inhibits Sde_1108 [mcp] group by demethylation.
Sde_2214 [cheR]/Sde_3104 [cheR]/Sde_3046 [cheBR] activates Sde_1108 [mcp] group by methylation.
Sde_3629 [chpA] activates Sde_3628 [chpB] by phosphorylation.
Sde_3628 [chpB] inhibits Sde_3631 [pilJ]/Sde_0520 [pilJ] by demethylation.
Sde_3630 [pilK] activates Sde_3631 [pilJ]/Sde_0520 [pilJ] by methylation.
Sde_3669 [algZ] activates Sde_3668 [algR] by phosphorylation.
Sde_2194 [flrA] induces expression of Sde_2192 [flrB].
Sde_2192 [flrB] activates Sde_2191 [flrC] by phosphorylation.
Sde_3179 [rpoN] induces expression of Sde_2192 [flrB].
Sde_2881 [regB] activates Sde_2880 [regA] by phosphorylation.
Sde_2880 [regA] induces expression of Sde_0722 [CYC], Sde_3162 [UQCRFS1], Sde_3161 [CYTB], Sde_2422 [ccoN], Sde_2421 [ccoO], Sde_2420 [ccoQ], Sde_2419 [ccoP], Sde_1228 [cydA] and Sde_1227 [cydB].
Sde_1089 [two-component system, sensor histidine kinase] activates Sde_2178 [hptB] by phosphorylation.
Sde_2178 [hptB] activates Sde_2179 [hsbR]/Sde_3118 [hsbR] by phosphorylation.
Sde_2179 [hsbR]/Sde_3118 [hsbR] inhibits Sde_3117 [hsbA]/Sde_2180 [hsbA] by phosphorylation.
Sde_3117 [hsbA]/Sde_2180 [hsbA] inhibits Sde_2217 [flgM].
Sde_2217 [flgM] inhibits Sde_2164 [fliA].

## Genes
Sde_3839: ATP-binding region, ATPase-like protein [K07636; EC 2.7.13.3]
Sde_3838: Phosphate regulon transcriptional regulatory protein phoB [K07657]
Sde_0655: Alkaline phosphatase [K01077; EC 3.1.3.1]
Sde_2654: hypothetical protein [K01113; EC 3.1.3.1]
Sde_2613: OmpA/MotB [K02040]
Sde_3755: phosphate binding protein, putative [K02040]
Sde_3354: ATP-binding region, ATPase-like protein [K07637; EC 2.7.13.3]
Sde_3353: response regulator receiver [K07660]
Sde_0550: two component transcriptional regulator, winged helix family [K07661]
Sde_0290: response regulator receiver [K07661]
Sde_2247: Peptidase S1C, Do [K04771; EC 3.4.21.107]
Sde_3093: peptidase S1 and S6, chymotrypsin/Hap [K04771; EC 3.4.21.107]
Sde_2723: ATP-binding region, ATPase-like protein [K07642; EC 2.7.13.3]
Sde_2724: response regulator receiver [K07664]
Sde_3933: secretion protein HlyD [K07799]
Sde_1949: Heavy metal sensor kinase [K07644; EC 2.7.13.3]
Sde_1948: Heavy metal response regulator [K07665]
Sde_1930: secretion protein HlyD [K07798]
Sde_3936: Secretion protein HlyD [K07798]
Sde_1931: Heavy metal efflux pump CzcA [K07787]
Sde_3935: Heavy metal efflux pump CzcA [K07787]
Sde_2200: flagellin-like protein [K02406]
Sde_2202: flagellin-like protein [K02406]
Sde_2164: RNA polymerase sigma factor, FliA/WhiG [K02405]
Sde_3219: MotA/TolQ/ExbB proton channel [K02556]
Sde_2159: MotA/TolQ/ExbB proton channel [K02556]
Sde_0043: cytochrome oxidase assembly [K02259; EC 1.17.99.9]
dnaA (Sde_0001): chromosomal replication initiator protein DnaA [K02313]
Sde_1015: ATP-binding region, ATPase-like protein [K14980; EC 2.7.13.3]
Sde_3669: Sensory transduction protein kinase AlgZ [K08082; EC 2.7.13.3]
Sde_3668: Two-component response regulator AlgR [K08083]
Sde_3736: ABC transporter related [K09697; EC 7.2.2.4]
Sde_3735: ABC-type Na+ efflux pump permease component-like protein [K09696]
Sde_2240: ATP-binding region, ATPase-like protein [K07678; EC 2.7.13.3]
Sde_2054: response regulator receiver [K07689]
Sde_1301: carbon storage regulator [K03563]
Sde_3821: histidine kinase, dimerisation and phosphoacceptor region [K07778; EC 2.7.13.3]
Sde_3820: two component transcriptional regulator, LuxR family [K07693]
Sde_2602: protein-P-II uridylyltransferase [K00990; EC 2.7.7.59]
Sde_0500: PAS/PAC sensor signal transduction histidine kinase [K07708; EC 2.7.13.3]
Sde_0499: nitrogen regulation protein NR(I) [K07712]
Sde_0502: L-glutamine synthetase [K01915; EC 6.3.1.2]
Sde_3375: Two-component response regulator CbrB [K07713]
Sde_3149: Acetyl-CoA C-acetyltransferase [K00626; EC 2.3.1.9]
Sde_2554: Sensor protein PilS [K02668; EC 2.7.13.3]
Sde_2555: Two-component response regulator PilR [K02667]
Sde_3179: sigma-54, DNA-binding [K03092]
Sde_1078: conserved hypothetical protein [K02650]
Sde_0864: conserved hypothetical protein [K02650]
Sde_2214: MCP methyltransferase, CheR-type [K00575; EC 2.1.1.80]
Sde_3104: MCP methyltransferase, CheR-type [K00575; EC 2.1.1.80]
Sde_3046: MCP methyltransferase, CheR-type [K13924; EC 2.1.1.80, 3.1.1.61]
Sde_1108: chemotaxis sensory transducer [K03406]
Sde_0391: methyl-accepting chemotaxis sensory transducer [K03406]
Sde_3105: PAS domain protein [K03406]
Sde_3112: chemotaxis sensory transducer [K03406]
Sde_0081: chemotaxis sensory transducer [K03406]
Sde_2316: chemotaxis sensory transducer [K03406]
Sde_3111: chemotaxis sensory transducer [K03406]
Sde_2155: CheW-like protein [K03408]
Sde_2156: CheW-like protein [K03408]
Sde_3106: CheW-like protein [K03408]
Sde_3107: ATP-binding region, ATPase-like protein [K03407; EC 2.7.13.3]
Sde_2161: ATP-binding region, ATPase-like protein [K03407; EC 2.7.13.3]
Sde_3108: response regulator receiver [K03413]
Sde_2163: response regulator receiver [K03413]
Sde_1309: response regulator receiver [K03413]
Sde_3102: Protein-glutamate methylesterase [K03412; EC 3.1.1.61, 3.5.1.44]
Sde_2160: Protein-glutamate methylesterase [K03412; EC 3.1.1.61, 3.5.1.44]
Sde_2215: CheW-like protein [K03415]
Sde_3630: Protein-glutamate O-methyltransferase [K02661]
Sde_3631: chemotaxis sensory transducer [K02660]
Sde_0520: chemotaxis sensory transducer [K02660]
Sde_3632: CheW-like protein [K02659]
Sde_0521: hypothetical protein [K02659]
Sde_3629: response regulator receiver [K06596]
Sde_3634: response regulator receiver [K02657]
Sde_0522: response regulator receiver [K02658]
Sde_3633: response regulator receiver [K02658]
Sde_3628: CheB methylesterase [K06597]
Sde_3627: CheW-like protein [K06598]
Sde_3115: PAS/PAC sensor signal transduction histidine kinase [K10909; EC 2.7.13.3, 3.1.3.-]
Sde_2194: sigma-54 factor, interaction region [K10941]
Sde_2192: PAS/PAC sensor signal transduction histidine kinase [K10942; EC 2.7.13.3]
Sde_2191: sigma-54 factor, interaction region [K10943]
Sde_0755: cyclic nucleotide-binding [K10914]
Sde_2867: Glutaminase [K01425; EC 3.5.1.2]
Sde_2881: ATP-binding region, ATPase-like protein [K15011; EC 2.7.13.3]
Sde_2880: response regulator receiver protein [K15012]
Sde_3162: Ubiquinol-cytochrome c reductase, iron-sulfur subunit [K00411; EC 7.1.1.8]
Sde_3161: cytochrome b/b6-like protein [K00412]
Sde_0722: transcriptional regulator, Crp/Fnr family [K08738]
Sde_2422: cytochrome c oxidase, cbb3-type, subunit I [K00404; EC 7.1.1.9]
Sde_2421: cytochrome c oxidase, cbb3-type, subunit II [K00405]
Sde_2420: Cbb3-type cytochrome oxidase component [K00407]
Sde_2419: cytochrome c oxidase, cbb3-type, subunit III [K00406]
Sde_1228: cytochrome bd ubiquinol oxidase, subunit I [K00425; EC 7.1.1.7]
Sde_1227: cytochrome d ubiquinol oxidase, subunit II [K00426; EC 7.1.1.7]
Sde_0366: Type I secretion outer membrane protein, TolC [K12340]
Sde_1576: polysaccharide export protein [K01991]
Sde_0132: polysaccharide export protein [K01991]
Sde_3795: polysaccharide export protein [K01991]
Sde_2057: protein tyrosine phosphatase [K25307; EC 3.1.3.48]
ces8B (Sde_0944): pectin methylesterase-like protein [K01051; EC 3.1.1.11]
cel5H (Sde_3237): putative endoglucanase [K01179; EC 3.2.1.4]
cel5G (Sde_3239): putative endoglucanase [K01179; EC 3.2.1.4]
cel9A (Sde_0636): putative endoglucanase [K01179; EC 3.2.1.4]
cel5B (Sde_2490): endoglucanase-like protein [K01179; EC 3.2.1.4]
cel5D (Sde_2636): endoglucanase-like protein [K01179; EC 3.2.1.4]
cel5J (Sde_2494): putative endoglucanase [K01179; EC 3.2.1.4]
cel5A (Sde_3003): endoglucanase [K01179; EC 3.2.1.4]
cel9B (Sde_0649): cellulose 1,4-beta-cellobiosidase [K01179; EC 3.2.1.4]
cel5I (Sde_3420): putative retaining b-glycosidase [K01179; EC 3.2.1.4]
cel5F (Sde_1572): putative retaining b-glycosidase [K01179; EC 3.2.1.4]
gly5L (Sde_2996): putative retaining b-glycosidase [K01179; EC 3.2.1.4]
gly5M (Sde_3023): putative retaining b-glycosidase [K01179; EC 3.2.1.4]
gly9C (Sde_0558): putative inverting b-glycosidase [K01179; EC 3.2.1.4]
cel5E (Sde_2929): putative retaining b-glycosidase [K01179; EC 3.2.1.4]
cel5C (Sde_0325): endoglucanase-like protein [K01179; EC 3.2.1.4]
gly5K (Sde_2993): putative retaining b-glycosidase [K01179; EC 3.2.1.4]
cel6A (Sde_2272): putative cellobiohydrolase, non-reducing end [K19668; EC 3.2.1.91]
Sde_1443: FecR protein [K07165]
Sde_2389: FecR protein [K07165]
Sde_1089: Signal transduction histidine kinase-like protein [K20975; EC 2.7.13.3]
Sde_2178: Hpt [K20976]
Sde_2179: Stage II sporulation E [K20977]
Sde_3118: response regulator receiver [K20977]
Sde_3117: Sulfate transporter/antisigma-factor antagonist STAS [K20978]
Sde_2180: Sulfate transporter/antisigma-factor antagonist STAS [K20978]
Sde_2217: Anti-sigma-28 factor, FlgM [K02398]
